Folate biosynthesis - Antrostomus carolinensis (chuck-will's-widow)
KEGG pathway acar00790
Organism: Antrostomus carolinensis (chuck-will's-widow) (Eukaryotes > Animals > Birds > other Neoaves)
Derived from the reference map by orthology, which does not show that the pathway is active here.
Only part of this genome's gene assignments is listed here.
Class: Metabolism > Metabolism of cofactors and vitamins

## Molybdenum cofactor biosynthesis, GTP => molybdenum cofactor (module M00880, partly present)
1. GTP => (8S)-3',8-Cyclo-7,8-dihydroguanosine 5'-triphosphate. GTP + S-Adenosyl-L-methionine + Reduced acceptor <=> (8S)-3',8-Cyclo-7,8-dihydroguanosine 5'-triphosphate + 5'-Deoxyadenosine + L-Methionine + Acceptor (R09394, EC 4.1.99.22). Catalysed by GTP 3',8-cyclase / cyclic pyranopterin monophosphate synthase: MOCS1 (104527816).
2. (8S)-3',8-Cyclo-7,8-dihydroguanosine 5'-triphosphate => Precursor Z. (8S)-3',8-Cyclo-7,8-dihydroguanosine 5'-triphosphate + H2O <=> Precursor Z + Diphosphate (R11372, EC 4.6.1.17). Catalysed by GTP 3',8-cyclase / cyclic pyranopterin monophosphate synthase: MOCS1.
3. Precursor Z => Molybdopterin. Precursor Z + 2 Thiocarboxy-[sulfur-carrier protein] <=> Molybdopterin + 2 Sulfur-carrier protein (R09395, EC 2.8.1.12). Catalysed by molybdopterin synthase catalytic subunit: 104522473.
4. Molybdopterin => Adenylated molybdopterin. Reaction R09726.
5. Adenylated molybdopterin => Molybdoenzyme molybdenum cofactor. Reaction R09735.

## Further reactions
* 7,8-Dihydroneopterin 3'-triphosphate => 7,8-Dihydroneopterin. 7,8-Dihydroneopterin 3'-triphosphate + 3 H2O <=> 7,8-Dihydroneopterin + 3 Orthophosphate (R04620, EC 3.1.3.1). Catalysed by alkaline phosphatase: 104521343, 104525150.
* 7,8-Dihydroneopterin 3'-triphosphate => 6-Carboxy-5,6,7,8-tetrahydropterin. 7,8-Dihydroneopterin 3'-triphosphate + H2O <=> 6-Carboxy-5,6,7,8-tetrahydropterin + Acetaldehyde + Triphosphate (R09959, EC 4.1.2.50). Catalysed by 6-pyruvoyltetrahydropterin/6-carboxytetrahydropterin synthase: PTS (104525022).
* 7,8-Dihydroneopterin 3'-triphosphate => 6-Pyruvoyltetrahydropterin. 7,8-Dihydroneopterin 3'-triphosphate <=> 6-Pyruvoyltetrahydropterin + Triphosphate (R04286, EC 4.2.3.12). Catalysed by 6-pyruvoyltetrahydropterin/6-carboxytetrahydropterin synthase: PTS.
* 6-Pyruvoyltetrahydropterin => Tetrahydrobiopterin. Tetrahydrobiopterin + 2 NADP+ <=> 6-Pyruvoyltetrahydropterin + 2 NADPH + 2 H+ (R08208, EC 1.1.1.153). Catalysed by sepiapterin reductase: SPR (104517683).
* 6-Pyruvoyltetrahydropterin => 6-Lactoyl-5,6,7,8-tetrahydropterin. 6-Lactoyl-5,6,7,8-tetrahydropterin + NADP+ <=> 6-Pyruvoyltetrahydropterin + NADPH + H+ (R04285, EC 1.1.1.184, 1.1.1.21). Catalysed by aldehyde reductase: 104518283, 104518987; carbonyl reductase 1: 104525803.
* 6-Lactoyl-5,6,7,8-tetrahydropterin => Tetrahydrobiopterin. Tetrahydrobiopterin + NADP+ <=> 6-Lactoyl-5,6,7,8-tetrahydropterin + NADPH + H+ (R01813, EC 1.1.1.153). Catalysed by sepiapterin reductase: SPR.
* Tetrahydrobiopterin => 4a-Hydroxytetrahydrobiopterin. L-Phenylalanine + Tetrahydrobiopterin + Oxygen <=> L-Tyrosine + 4a-Hydroxytetrahydrobiopterin (R07211, EC 1.14.16.1). Catalysed by phenylalanine-4-hydroxylase: PAH (104524640).
* 4a-Hydroxytetrahydrobiopterin => Dihydrobiopterin. 4a-Hydroxytetrahydrobiopterin <=> Dihydrobiopterin + H2O (R04734, EC 4.2.1.96). Catalysed by 4a-hydroxytetrahydrobiopterin dehydratase: PCBD1 (104521087).
* Dihydrobiopterin <=> Tetrahydrobiopterin. Dihydrobiopterin + NADH + H+ <=> Tetrahydrobiopterin + NAD+ (R01793, EC 1.5.1.34). Catalysed by dihydropteridine reductase: QDPR (104531781).
* Tetrahydrobiopterin => 4a-Hydroxytetrahydrobiopterin. L-Tyrosine + Tetrahydrobiopterin + Oxygen <=> 3,4-Dihydroxy-L-phenylalanine + 4a-Hydroxytetrahydrobiopterin (R07212, EC 1.14.16.2). Catalysed by tyrosine 3-monooxygenase: TH (104520875), 104523802.
* Tetrahydrobiopterin => 4a-Hydroxytetrahydrobiopterin. L-Tryptophan + Tetrahydrobiopterin + Oxygen <=> 5-Hydroxy-L-tryptophan + 4a-Hydroxytetrahydrobiopterin (R07213, EC 1.14.16.4). Catalysed by tryptophan 5-monooxygenase: TPH1 (104522683), TPH2 (104530654).
* Dihydrobiopterin <=> Tetrahydrobiopterin. Dihydrobiopterin + NADPH + H+ <=> Tetrahydrobiopterin + NADP+ (R01794, EC 1.5.1.34). Catalysed by dihydropteridine reductase: QDPR.
* Sepiapterin => 7,8-Dihydrobiopterin. 7,8-Dihydrobiopterin + NADP+ <=> Sepiapterin + NADPH + H+ (R02975, EC 1.1.1.153, 1.1.1.184). Catalysed by sepiapterin reductase: SPR; carbonyl reductase 1: 104525803.
* 6-Pyruvoyltetrahydropterin => 6-(1'-Hydroxy-2'-oxopropyl)-tetrahydropterin. 6-(1'-Hydroxy-2'-oxopropyl)-tetrahydropterin + NADP+ <=> 6-Pyruvoyltetrahydropterin + NADPH + H+ (R11763, EC 1.1.1.153). Catalysed by sepiapterin reductase: SPR.
* 6-(1'-Hydroxy-2'-oxopropyl)-tetrahydropterin => Tetrahydrobiopterin. Tetrahydrobiopterin + NADP+ <=> 6-(1'-Hydroxy-2'-oxopropyl)-tetrahydropterin + NADPH + H+ (R11764, EC 1.1.1.21). Catalysed by aldehyde reductase: 104518283, 104518987.
* Molybdoenzyme molybdenum cofactor => Thio-molybdenum cofactor. Molybdoenzyme molybdenum cofactor + L-Cysteine + Reduced acceptor + H+ <=> Thio-molybdenum cofactor + L-Alanine + H2O + Acceptor (R11583, EC 2.8.1.9). Catalysed by molybdenum cofactor sulfurtransferase: MOCOS (104525592).
* THF-polyglutamate => Tetrahydrofolate. THF-polyglutamate + (n-1) H2O <=> Tetrahydrofolate + (n-1) L-Glutamate (R04242, EC 3.4.19.9). Catalysed by gamma-glutamyl hydrolase: GGH (104518736).
